L-lysine biosynthesis via DAP pathway in Palleronia caenipelagi

Class: Amino-acid biosynthesis. Proteins placed by automatic annotation (unreviewed entries).

Sub-pathway: (S)-tetrahydrodipicolinate from L-aspartate
Step 1 of 4: aspartate kinase (EC 2.7.2.4). Genes: FEV53_02420 (A0A547Q9L5)
  L-aspartate + ATP = 4-phospho-L-aspartate + ADP [RHEA:23776]
Step 2 of 4: aspartate-semialdehyde dehydrogenase (EC 1.2.1.11). Genes: asd (FEV53_05520, A0A547Q7G5)
  L-aspartate 4-semialdehyde + phosphate + NADP(+) = 4-phospho-L-aspartate + NADPH + H(+) [RHEA:24284]
Step 3 of 4: 4-hydroxy-tetrahydrodipicolinate synthase (EC 4.3.3.7). Genes: dapA (FEV53_04105, A0A547Q897)
  L-aspartate 4-semialdehyde + pyruvate = (2S,4S)-4-hydroxy-2,3,4,5-tetrahydrodipicolinate + H2O + H(+) [RHEA:34171]
Step 4 of 4: 4-hydroxy-tetrahydrodipicolinate reductase (EC 1.17.1.8). Genes: dapB (FEV53_05865, A0A547Q788)
  (S)-2,3,4,5-tetrahydrodipicolinate + NADP(+) + H2O = (2S,4S)-4-hydroxy-2,3,4,5-tetrahydrodipicolinate + NADPH + H(+) [RHEA:35331]
  (S)-2,3,4,5-tetrahydrodipicolinate + NAD(+) + H2O = (2S,4S)-4-hydroxy-2,3,4,5-tetrahydrodipicolinate + NADH + H(+) [RHEA:35323]

Sub-pathway: LL-2,6-diaminopimelate from (S)-tetrahydrodipicolinate (succinylase route)
Step 1 of 3: 2,3,4,5-tetrahydropyridine-2,6-dicarboxylate N-succinyltransferase (EC 2.3.1.117). Genes: dapD (FEV53_10030, A0A547Q2L8)
  (S)-2,3,4,5-tetrahydrodipicolinate + succinyl-CoA + H2O = (S)-2-succinylamino-6-oxoheptanedioate + CoA [RHEA:17325]
Step 3 of 3: succinyl-diaminopimelate desuccinylase (EC 3.5.1.18). Genes: dapE (FEV53_10015, A0A547Q2K7)
  N-succinyl-(2S,6S)-2,6-diaminopimelate + H2O = (2S,6S)-2,6-diaminopimelate + succinate [RHEA:22608]

Sub-pathway: DL-2,6-diaminopimelate from LL-2,6-diaminopimelate
Step 1 of 1: diaminopimelate epimerase (EC 5.1.1.7). Genes: dapF (FEV53_05355, A0A547Q7Y8)
  (2S,6S)-2,6-diaminopimelate = meso-2,6-diaminopimelate [RHEA:15393]

Sub-pathway: L-lysine from DL-2,6-diaminopimelate
Step 1 of 1: diaminopimelate decarboxylase (EC 4.1.1.20). Genes: lysA (FEV53_05470, A0A547Q735)
  meso-2,6-diaminopimelate + H(+) = L-lysine + CO2 [RHEA:15101]
